# Solute transport > carrier-mediated transport > DMT superfamily > nucleobase cation transporter (UPS)

Organism: Panicum hallii
Source: MapMan bin assignment (PLAZA 5.0)

Genes assigned to this bin (4):
Pahal.3G441700, Pahal.3G440400, Pahal.3G442000, Pahal.3G439900

Identifier: 24.2.1.2
Parent bin: Solute transport > carrier-mediated transport > DMT superfamily
